A KEGG organism pathway
Organism: Companilactobacillus pabuli (Prokaryotes > Bacteria > Bacilli > Companilactobacillus)
Derived from the reference map by orthology, which does not show that the pathway is active here.

[Reactions]
  3-Ketoglutaryl-[acp] methyl ester => 3-Hydroxyglutaryl-[acp] methyl ester. 3-Ketoglutaryl-[acp] methyl ester + NADPH + H+ <=> 3-Hydroxyglutaryl-[acp] methyl ester + NADP+ (R10116, EC 1.1.1.100). Catalysed by 3-oxoacyl-[acyl-carrier protein] reductase: G6534_02225.
  3-Ketopimeloyl-[acp] methyl ester => 3-Hydroxypimeloyl-[acp] methyl ester. 3-Ketopimeloyl-[acp] methyl ester + NADPH + H+ <=> 3-Hydroxypimeloyl-[acp] methyl ester + NADP+ (R10120, EC 1.1.1.100). Catalysed by 3-oxoacyl-[acyl-carrier protein] reductase: G6534_02225.

Name of this pathway: Biotin metabolism - Companilactobacillus pabuli
KEGG pathway cpab00780
Class: Metabolism > Metabolism of cofactors and vitamins
